Organism: Carica papaya
Source: MapMan bin assignment (PLAZA 5.0)

Genes assigned to this bin (1):
- Cpa.g.sc51.110

MapMan bin: Cytoskeleton organisation > actin and tubulin folding > CCT chaperonin folding complex > subunit theta (CCT8)
Identifier: 20.3.1.8
Parent bin: Cytoskeleton organisation > actin and tubulin folding > CCT chaperonin folding complex
